# Predicted complex ATF4-TBC1D25
Organism: Homo sapiens
Complex Portal accession: CPX-13296

Components:
ATF4 (Cyclic AMP-dependent transcription factor ATF-4, UniProt P18848)
TBC1D25 (TBC1 domain family member 25, UniProt Q3MII6)

hu.MAP: huMAP3_00999.1
Evidence: machine learning method evidence used in automatic assertion (ECO:0008004)